Reproductive meristem phase change

Organism: Eucalyptus grandis
Source: Plant Reactome R-EGR-9608575; GO: vegetative to reproductive phase transition of meristem (GO:0010228)

Inferred computationally, by protein orthology, from the curated rice pathway; names of forms and residue numbers follow that pathway's proteins.

Part of: Reproductive structure development

Steps (the source gives no order; links and order are inferred where one step's product is used by another):

1. Localization of GRF6
Reaction: LOC104447797 [cytosol] -> LOC104447797 [nucleoplasm]
Next: step 2

2. GRF6:GIF1 complex formation
Reaction: Homologues of GIF1 + LOC104447797 -> GRF6:GIF1 complex
Takes place in: nucleoplasm
Where:
  Homologues of GIF1 = any of LOC104415386, LOC104432520
  GRF6:GIF1 complex = complex of Homologues of GIF1, LOC104447797

3. Localization of IDS1
Reaction: LOC104422542 [cytosol] -> LOC104422542 [nucleoplasm]
Next: step 5, step 6

4. Localization of SNB
Reaction: LOC104422542 [cytosol] -> LOC104422542 [nucleoplasm]
Next: step 5, step 6

5. IDS1:ASP1 complex formation
Reaction: LOC104424284 + LOC104422542 -> IDS1:ASP1 complex
Takes place in: nucleoplasm
Where:
  IDS1:ASP1 complex = complex of LOC104424284, LOC104422542

6. SNB:ASP1 complex formation
Reaction: LOC104424284 + LOC104422542 -> IDS1:ASP1 complex
Takes place in: nucleoplasm

7. Localization of SPL17
Reaction: Homologues of SPL17 [cytosol] -> Homologues of SPL17 [nucleoplasm]
Where:
  Homologues of SPL17 = any of EUGRSUZ_K01828, LOC104445761

8. Localization of SPL14
Reaction: Homologues of IPA1 (SPL14) [cytosol] -> Homologues of IPA1 (SPL14) [nucleoplasm]
Where:
  Homologues of IPA1 (SPL14) = any of EUGRSUZ_K01828, LOC104445761

9. Conversion of inactive cytokinin to active cytokinin
Reaction: H2O + 9-ribosyl-trans-zeatin 5'-phosphate [cytosol] -> trans-zeatin [cytosol] + D-ribose 5-phosphate [cytosol]
Enzyme or catalyst: LOC104426069 [cytosol], hydrolase activity, hydrolyzing N-glycosyl compounds (EC 3.2.2)
Where:
  D-ribose 5-phosphate = D-ribofuranose 5-phosphate(2-)

10. Localization of AFB2
Reaction: LOC104453539 [cytosol] -> LOC104453539 [nucleoplasm]

11. Localization of TIR1
Reaction: LOC104426725 [cytosol] -> LOC104426725 [nucleoplasm]

Genes (10): EUGRSUZ_K01828, LOC104415386, LOC104422542, LOC104424284, LOC104426069, LOC104426725, LOC104432520, LOC104445761, LOC104447797, LOC104453539